238.47 (emmamglass/ProbioticsAndWomensHealth): Citrate cycle (TCA cycle)
Organism: Elizabethkingia meningoseptica
13 reactions and 22 genes.
The model file names no subsystems; reactions are grouped by the subsystem or pathway that their identifiers have in BiGG, VMH, KEGG or MetaCyc, so a group may be only a fragment of its pathway.
Gene identifiers with a prefix, such as emg:BBD33_08755, appear to be sequence matches in KEGG and can belong to other species.

1. Succinate Thiokinase, EC 6.2.1.5
   CoA + Succinate + ATP <-> Phosphate + Succinyl-CoA + ADP  (cytosol)
   Genes: emg:BBD33_08755 or emg:BBD33_00555

2. 2-oxoacid dehydrogenase family protein, EC 2.3.1.61
   Succinyl-CoA + Dihydrolipoamide-E <-> S-Succinyldihydrolipoamide-E + CoA  (cytosol)
   Genes: emg:BBD33_12975 or emg:BBD33_11150

3. 2-oxoglutarate dehydrogenase E1 component, putative / oxoglutarate decarboxylase, putative / alpha-ketoglutaric dehydrogenase, putative, EC 1.2.4.2
   3-Carboxy-1-hydroxypropyl-ThPP + Enzyme N6-(lipoyl)lysine <-> S-Succinyldihydrolipoamide-E + TPP  (cytosol)
   Genes: emg:BBD33_12980

4. 2-Oxoglutarate Dehydrogenase E1 Component, Putative / Oxoglutarate Decarboxylase, Putative / Alpha-Ketoglutaric Dehydrogenase, Putative, EC 1.2.4.2
   2-Oxoglutarate + TPP + H+ -> 3-Carboxy-1-hydroxypropyl-ThPP + CO2  (cytosol)
   Genes: emg:BBD33_12980

5. Complex_II, EC 1.3.5.1
   Succinate + Q <-> Fumarate + QH2  (cytosol)
   Genes: arc:ABLL_0136 or emg:BBD33_01750 or blr:BRLA_c045290 or emg:BBD33_01755 or caba:SBC2_75270 or emg:BBD33_16975 or emg:BBD33_16980 or emg:BBD33_01760 or emg:BBD33_16985

6. Fumarate Hydratase, EC 4.2.1.2
   L-Malate <-> H2O + Fumarate  (cytosol)
   Genes: emg:BBD33_04205 or emg:BBD33_04200

7. Malate Dehydrogenase (Nad), EC 1.1.1.299, 1.1.1.37
   NAD + L-Malate <-> NADH + Oxaloacetate + H+  (cytosol)
   Genes: emg:BBD33_00080

8. Citrate Synthase, EC 2.3.3.1, 2.3.3.16, 2.3.3.3
   H2O + Acetyl-CoA + Oxaloacetate -> CoA + H+ + Citrate  (cytosol)
   Genes: emg:BBD33_05320

9. Aconitate Hydratase, EC 4.2.1.3, 4.2.1.4
   Citrate <-> H2O + cis-Aconitate  (cytosol)
   Genes: emg:BBD33_13470 or emg:BBD33_04505

10. Aconitate Hydratase, Cytoplasmic, Putative / Citrate Hydro-Lyase/Aconitase, Putative, EC 4.2.1.3
   cis-Aconitate + H2O <-> Isocitrate  (cytosol)
   Genes: emg:BBD33_13470 or emg:BBD33_04505

11. Isocitrate:Nadp+ Oxidoreductase, EC 1.1.1.42
   NADP + Isocitrate <-> NADPH + H+ + Oxalosuccinate  (cytosol)
   Genes: emg:BBD33_09620

12. IDH (ambiguous), EC 1.1.1.42, 4.1.1.-
   Oxalosuccinate + H+ -> CO2 + 2-Oxoglutarate  (cytosol)
   Genes: emg:BBD33_09620

13. Pyruvic Carboxylase, EC 6.4.1.1
   ATP + Pyruvate + H2CO3 -> ADP + Phosphate + Oxaloacetate + H+  (cytosol)
   Genes: dej:AWY79_12275